phaeogem Fistulifera solaris: cardiolipin biosynthesis II
Organism: Fistulifera solaris
3 reactions and 11 genes.

1. CDP-diacylglycerol--glycerol-3-phosphate 3-phosphatidyltransferase
   a CDP-diacylglycerol + sn-glycerol 3-phosphate -> CMP + a phosphatidylglycerophosphate + H+  (cytosol)
   Genes: (FisN_3Lh555 and FisN_3Hh555) or (FisN_36Hu039) or (FisN_7Hh319 and FisN_7Lh319)

2. PGP phosphatase
   a phosphatidylglycerophosphate + H2O -> a phosphatidylglycerol + phosphate  (cytosol)
   Genes: (FisN_25Hu089) or (FisN_6Lh371 and FisN_6Hh371) or (FisN_12Lh275 and FisN_12Hh275) or (FisN_4Hu524)

3. cardiolipin synthase
   a CDP-diacylglycerol + a phosphatidylglycerol -> a cardiolipin + CMP + H+  (cytosol)
   Genes: FisN_7Hh319 and FisN_7Lh319